ABC transporters - Paracoccus aminovorans
KEGG pathway pamn02010
Organism: Paracoccus aminovorans (Prokaryotes > Bacteria > Alphaproteobacteria > Paracoccus)
The steps and any description are KEGG's general ones. This genome's genes are matched to them by orthology.
Class: Environmental Information Processing > Membrane transport

The ATP-binding cassette (ABC) transporters form one of the largest known protein families, and are widespread in bacteria, archaea, and eukaryotes. They couple ATP hydrolysis to active transport of a wide variety of substrates such as ions, sugars, lipids, sterols, peptides, proteins, and drugs. The structure of a prokaryotic ABC transporter usually consists of three components; typically two integral membrane proteins each having six transmembrane segments, two peripheral proteins that bind and hydrolyze ATP, and a periplasmic (or lipoprotein) substrate-binding protein. Many of the genes for the three components form operons as in fact observed in many bacterial and archaeal genomes. On the other hand, in a typical eukaryotic ABC transporter, the membrane spanning protein and the ATP-binding protein are fused, forming a multi-domain protein with the membrane-spanning domain (MSD) and the nucleotide-binding domain (NBD).

Interactions and regulation (reference wiring, genes placed by orthology)
Key: -> activation, -| inhibition, => induced expression, =| repressed expression, --- binding, -+- dissociation, ..> indirect effect, -/- lost interaction, ... state change.
Sulfate/Thiosulfate is linked to the complex of cysA1/cysA3 + cysW1/cysW3 + cysT/cysU + cysP3 (relation type not given)
Orthophosphate is linked to the complex of pstB + pstA + pstC + pstS (relation type not given)
L-Glutamine is linked to the complex of glnQ + glnP + glnH (relation type not given)
Taurine is linked to the complex of tauB + pAMV3p0127 [tauC] + tauA (relation type not given)
Alkanesulfonate is linked to the complex of tauB1/ssuB + tauC1/ssuC + tauA1/ssuA (relation type not given)
4-Amino-5-hydroxymethyl-2-methylpyrimidine/N-Formyl-4-amino-5-aminomethyl-2-methylpyrimidine is linked to the complex of JCM7685_0182 [thiZ] + JCM7685_0183 [thiX] + JCM7685_0180 [thiY] (relation type not given)
Spermidine/Putrescine is linked to the complex of potA3 + JCM7685_1864 [potB]/pAMV3p0181 [potB] + JCM7685_1863 [potC]/pAMV3p0182 [potC] + JCM7685_1104 [potD]/pAMV3p0180 [potD] (relation type not given)
Fe3+ is linked to JCM7685_3039 [afuA]/pAMV3p0079 [afuA] (relation type not given)
Molybdate is linked to the complex of modC + modB + modA (relation type not given)
L-Amino acid is linked to the complex of JCM7685_2367 [aapP]/JCM7685_2686 [aapP] + JCM7685_2368 [aapM]/JCM7685_2687 [aapM] + JCM7685_2369 [aapQ]/JCM7685_2688 [aapQ] + JCM7685_2370 [aapJ]/JCM7685_2689 [aapJ] (relation type not given)
L-Arginine/L-Ornithine is linked to the complex of occP + hisQ + hisM + argT (relation type not given)
Maltose/Maltodextrin is linked to ugpC (relation type not given)
Betaine/Choline/L-Proline is linked to the complex of opuAA group (opuAA, JCM7685_1236 [proV], JCM7685_3016 [proV], pAMV1p0096 [proV]) + JCM7685_0330 [proW] group (JCM7685_0330 [proW], JCM7685_1237 [proW], JCM7685_3015 [proW], pAMV1p0095 [proW], pAMV3p0568 [proW], pAMV3p0569 [proW]) + JCM7685_0680 [proX] group (JCM7685_0680 [proX], JCM7685_1238 [proX], JCM7685_3017 [proX], pAMV1p0094 [proX], pAMV3p0255 [proX], pAMV3p0464 [proX], pAMV3p0571 [proX]) (relation type not given)
Betaine/Choline/L-Proline is linked to the complex of yehX + pAMV3p0603 [opuBD]/pAMV3p0605 [opuBD] + osmF (relation type not given)
Galactose oligosaccharide/Cyclomaltodextrin/Maltodextrin is linked to ugpC (relation type not given)
L-Valine/L-Leucine/L-Isoleucine is linked to the complex of JCM7685_1486 [livF]/JCM7685_3026 [livF]/pAMV3p0436 [livF] + JCM7685_1487 [livG]/JCM7685_3027 [livG]/pAMV3p0435 [livG] + JCM7685_1483 [livM]/JCM7685_3028 [livM]/pAMV3p0438 [livM] + JCM7685_1484 [livH]/JCM7685_3029 [livH]/pAMV3p0437 [livH] + JCM7685_1488 [livK] group (JCM7685_1488 [livK], JCM7685_3025 [livK], pAMV1p0111 [livK], pAMV3p0197 [livK], pAMV3p0208 [livK], pAMV3p0434 [livK]) (relation type not given)
Mannitol/D-Sorbitol is linked to the complex of ugpC + pAMV3p0530 [smoG] + pAMV3p0531 [smoF] + pAMV3p0532 [smoE] (relation type not given)
D-Methionine is linked to the complex of metN + metI + metQ (relation type not given)
Oligopeptide is linked to JCM7685_1663 [oppA] (relation type not given)
Dipeptide/Heme/5-Aminolevulinate is linked to the complex of dppF + dppD + dppC + dppB + dppA (relation type not given)
alpha,alpha-Trehalose/Maltose is linked to ugpC (relation type not given)
Phospholipid is linked to the complex of JCM7685_0624 [mlaF]/JCM7685_1590 [mlaF] + JCM7685_0625 [mlaE]/JCM7685_1589 [mlaE] + JCM7685_0774 [mlaC] + JCM7685_0623 [mlaD]/JCM7685_1809 [mlaD] (relation type not given)
Adenosine/Inosine/Uridine is linked to the complex of JCM7685_0756 [bmpA] + JCM7685_0753 [nupC] + JCM7685_0755 [nupA] + JCM7685_0754 [nupB] (relation type not given)
AI-2/D-Ribose/D-Xylose is linked to the complex of rbsA + pAMV3p0559 [rbsC] + pAMV3p0558 [rbsB] (relation type not given)
D-Fructose is linked to the complex of JCM7685_0718 [frcA] + JCM7685_0719 [frcC] + JCM7685_0720 [frcB] (relation type not given)
Glycerol is linked to the complex of pAMV3p0096 [glpS] + pAMV3p0099 [glpQ] + pAMV3p0098 [glpP] + pAMV3p0101 [glpV] + pAMV3p0097 [glpT] (relation type not given)

Genes
cysP3 (JCM7685_2209): sulfate ABC transporter, periplasmic protein [K02048]
cysP1 (JCM7685_1257): sulfate ABC transporter, periplasmic component [K23163]
cysT (JCM7685_1258): sulfate ABC transporter, permease component [K02046]
cysU (JCM7685_2210): sulfate ABC transporter, permease protein [K02046]
cysW1 (JCM7685_1259): sulfate ABC transporter, permease component [K02047]
cysW3 (JCM7685_2211): sulfate ABC transporter, permease protein [K02047]
cysA1 (JCM7685_1260): sulfate/molybdate ABC transporter, ATPase component [K02045; EC 7.3.2.3]
cysA3 (JCM7685_2208): sulfate ABC transporter, ATP-binding protein [K02045; EC 7.3.2.3]
tauA (pAMV3p0125): taurine ABC transporter, periplasmic taurine-binding protein [K15551]
pAMV3p0127: taurine ABC transporter permease [K15552]
tauB (pAMV3p0126): Taurine import ATP-binding protein TauB [K10831; EC 7.6.2.7]
tauA1 (JCM7685_1974): nitrate/sulfonate/bicarbonate ABC transporter, substrate-binding protein [K15553]
ssuA (pAMV3p0487): aliphatic sulfonate ABC transporter substrate-binding protein [K15553]
tauC1 (JCM7685_1972): nitrate/sulfonate/bicarbonate ABC transporter, permease [K15554]
ssuC (pAMV3p0488): aliphatic sulfonates transport permease protein ssuC [K15554]
tauB1 (JCM7685_1973): nitrate/sulfonate/bicarbonate ABC transporter, ATPase [K15555; EC 7.6.2.14]
ssuB (pAMV3p0489): Aliphatic sulfonates import ATP-binding protein SsuB [K15555; EC 7.6.2.14]
JCM7685_0180: ABC transporter ATP-binding protein [K15598]
JCM7685_0183: putative ABC transporter permease protein [K15599]
JCM7685_0182: ABC transporter ATP-binding protein [K15600]
modA (JCM7685_2906): Molybdate-binding periplasmic protein [K02020]
modB (JCM7685_2907): Molybdenum transport system permease protein modB [K02018]
modC (JCM7685_2908): Molybdenum import ATP-binding protein ModC [K02017; EC 7.3.2.5]
JCM7685_3039: ABC-type Fe3+ transport system, periplasmic component [K02012]
pAMV3p0079: iron ABC transporter [K02012]
JCM7685_1104: ABC polyamine transporter [K11069]
pAMV3p0180: spermidine/putrescine ABC transporter, periplasmic binding protein [K11069]
JCM7685_1863: putative spermidine/putrescine transport system, permease protein [K11070]
pAMV3p0182: polyamine ABC transporter permease [K11070]
JCM7685_1864: putative spermidine/putrescine transport system, permease protein [K11071]
pAMV3p0181: spermidine/putrescine ABC transporter permease [K11071]
potA3 (JCM7685_1862): spermidine/putrescine transport system, ATP-binding protein [K11072; EC 7.6.2.11]
potA3 (pAMV3p0183): Spermidine/putrescine import ATP-binding protein PotA [K11072; EC 7.6.2.11]
JCM7685_0680: ABC-type proline/glycine betaine transport systems, periplasmic component [K02002]
JCM7685_1238: glycine betaine transport system, periplasmic protein [K02002]
JCM7685_3017: glycine betaine/proline ABC transporter, periplasmic substrate-binding protein [K02002]
pAMV1p0094: glycine betaine/L-proline ABC transport system substrate-binding protein [K02002]
pAMV3p0255: glycine/betaine ABC transporter substrate-binding protein [K02002]
pAMV3p0464: glycine/betaine ABC transporter substrate-binding protein [K02002]
pAMV3p0571: glycine/betaine ABC transporter [K02002]
JCM7685_0330: ABC transporter permease, partial [K02001]
JCM7685_1237: glycine betaine transport system, permease protein [K02001]
JCM7685_3015: glycine betaine/proline ABC transporter, permease protein [K02001]
pAMV1p0095: glycine betaine/L-proline ABC transport system permease protein [K02001]
pAMV3p0568: ABC transporter permease [K02001]
pAMV3p0569: ABC transporter permease [K02001]
JCM7685_1236: glycine betaine/proline transport system, ATP-binding protein [K02000; EC 7.6.2.9]
JCM7685_3016: glycine betaine/proline ABC transporter, ATP-binding protein [K02000; EC 7.6.2.9]
pAMV1p0096: glycine betaine/L-proline ABC transport system ATP-binding protein [K02000; EC 7.6.2.9]
opuAA (pAMV3p0570): Glycine betaine transport ATP-binding protein OpuAA [K02000; EC 7.6.2.9]
osmF (pAMV3p0602): ABC transporter [K05845]
pAMV3p0603: ABC transporter permease [K05846]
pAMV3p0605: ABC transporter permease [K05846]
yehX (pAMV3p0604): osmoprotectant uptake system ATP-binding protein YehX [K05847; EC 7.6.2.9]
ugpC (pAMV3p0529): glycerol-3-phosphate ABC transporter ATPase [K10111; EC 7.5.2.-]
pAMV3p0532: sugar ABC transporter substrate-binding protein [K10227]
pAMV3p0531: sugar ABC transporter permease [K10228]
pAMV3p0530: mannitol ABC transporter permease [K10229]
xylF (JCM7685_2983): ABC-type xylose transport system, periplasmic component [K10546]
xylH (JCM7685_2985): ABC-type xylose transport system, permease component [K10547]
xylG (JCM7685_2984): D-xylose ABC transporter, ATP-binding protein [K10548; EC 7.5.2.-]
JCM7685_0774: toluene tolerance family protein [K07323]
JCM7685_0623: hypothetical protein [K02067]
JCM7685_1809: putative toluene transport system protein [K02067]
JCM7685_0625: ABC transporter permease [K02066]
JCM7685_1589: ABC-type transporter permease [K02066]
JCM7685_0624: ABC transporter ATP-binding protein [K02065]
JCM7685_1590: ABC transporter, ATP-binding protein [K02065]
JCM7685_0756: membrane lipoprotein [K07335]
JCM7685_0754: sugar ABC transporter permease [K23535]
JCM7685_0753: sugar ABC transporter permease [K23536]
JCM7685_0755: sugar ABC transporter, ATP-binding protein [K23537]
pAMV3p0558: ABC ribose transporter [K10439]
pAMV3p0559: ABC transporter permease [K10440]
rbsA (pAMV3p0560): Ribose import ATP-binding protein RbsA [K10441; EC 7.5.2.7]
JCM7685_0720: sugar ABC transporter, periplasmic component [K10552]
JCM7685_0719: ABC transporter permease [K10553]
JCM7685_0718: sugar ABC transporter ATP-binding protein [K10554]
pAMV3p0101: ABC sugar (glycerol) transporter, periplasmic binding protein [K17321]
pAMV3p0098: Glycerol-3-phosphate ABC transporter [K17322]
pAMV3p0099: carbohydrate ABC transporter membrane protein 2, CUT1 family [K17323]
pAMV3p0096: ABC transporter [K17324]
pAMV3p0097: Glycerol-3-phosphate-transporting ATPase [K17325]
pstS (JCM7685_1265): phosphate ABC transporter, periplasmic phosphate-binding protein PstS [K02040]
pstC (JCM7685_1266): phosphate ABC transporter, permease component PstC [K02037]
pstA (JCM7685_1267): phosphate ABC transporter, permease component PstA [K02038]
pstB (JCM7685_1268): phosphate ABC transporter, ATP-binding protein PstB [K02036; EC 7.3.2.1]
glnH (pAMV3p0351): Glutamine-binding periplasmic protein GlnH [K10036]
glnP (pAMV3p0350): Glutamine transport system permease protein glnP [K10037]
glnQ (pAMV3p0349): Glutamine transport ATP-binding protein GlnQ [K10038; EC 7.4.2.1]
JCM7685_2370: general L-amino acid transport system, substrate-binding protein [K09969]
JCM7685_2689: glutamate/glutamine/aspartate/asparagine-bindingprotein [K09969]
JCM7685_2369: general L-amino acid transport system permease [K09970]
JCM7685_2688: glutamate/glutamine/aspartate/asparagine transport system, permease protein [K09970]
JCM7685_2368: general L-amino acid transport system permease [K09971]
JCM7685_2687: glutamate/glutamine/aspartate/asparagine transport system, permease protein [K09971]
JCM7685_2367: general L-amino acid transport system, ATP-binding protein [K09972; EC 7.4.2.1]
JCM7685_2686: general L-amino acid transport system, ATP-binding protein [K09972; EC 7.4.2.1]
argT (pAMV3p0332): Lysine-arginine-ornithine-binding periplasmic protein [K10022]
hisM (pAMV3p0334): Histidine ABC transporter, permease protein HisM [K10023]
hisQ (pAMV3p0333): Histidine transport system permease protein hisQ [K10024]
occP (pAMV3p0331): Octopine permease ATP-binding protein P [K10025; EC 7.4.2.1]
JCM7685_1488: branched-chain amino acid transport system, substrate-binding protein [K01999]
JCM7685_3025: ABC-type branched-chain amino acid transport system, periplasmic component [K01999]
pAMV1p0111: ABC transporter, periplasmic substrate-binding protein, putative [K01999]
pAMV3p0197: ABC transporter, periplasmic protein [K01999]
pAMV3p0208: amino acid ABC substrate-binding protein [K01999]
pAMV3p0434: ABC transporter permease [K01999]
JCM7685_1484: branched-chain amino acid transport system permease [K01997]
JCM7685_3029: amino acid ABC-type transport system, permease components [K01997]
pAMV3p0437: ABC transporter permease [K01997]
JCM7685_1483: branched-chain amino acid transport system permease protein [K01998]
JCM7685_3028: ABC-type branched-chain amino acid transport system, permease component [K01998]
pAMV3p0438: ABC transporter permease [K01998]
JCM7685_1487: branched-chain amino acid transport system, ATP-binding protein [K01995]
JCM7685_3027: ABC-type branched-chain amino acid transport systems, ATPase component [K01995]
pAMV3p0435: ABC transporter [K01995]
JCM7685_1486: branched-chain amino acid transport system, ATP-binding protein [K01996]
JCM7685_3026: ABC-type branched-chain amino acid transport systems, ATPase component [K01996]
pAMV3p0436: histidinol dehydrogenase, ABC transporter [K01996]
metQ (JCM7685_1286): DL-methionine transporter, substrate-binding subunit [K02073]
metI (JCM7685_1287): DL-methionine transporter, permease subunit [K02072]
metN (JCM7685_1288): DL-methionine transporter, ATP-binding protein [K02071]
JCM7685_1663: peptide/nickel transport system, substrate-binding protein [K15580]
dppA (pAMV3p0300): Periplasmic dipeptide transport protein [K12368]
dppB (pAMV3p0301): Dipeptide transport system permease protein dppB [K12369]
dppC (pAMV3p0302): Dipeptide transport system permease protein dppC [K12370]
dppD (pAMV3p0303): Dipeptide transport ATP-binding protein DppD [K12371]
dppF (pAMV3p0304): Dipeptide transport ATP-binding protein DppF [K12372]
JCM7685_2221: peptide/nickel transport system, substrate-binding protein [K13893]
